# Prph2
Organism: Rattus norvegicus (translated from human by orthology)
Evidence: text mining, prediction, high-throughput screens or automatic expansion of pathway diagrams; not curated as such by hand
Identifier: P17438
Protein name: Peripherin-2

Text-mined or predicted regulation:
- Crx induces transcription of Prph2 [ExTRI; PMID 11468275, 18927113, 21392589, 23565263]
- D3ZG53 induces transcription of Prph2 [ExTRI; PMID 15342472, 21441919]
- A0A0G2K8H8 induces transcription of Prph2 [ExTRI; PMID 15968082]
- A6HC66 induces transcription of Prph2 [ExTRI; PMID 20237864]
- Hes1 (Transcription factor HES-1) induces transcription of Prph2 [ExTRI; PMID 19272428]
- Neurod1 (Neurogenic differentiation factor 1) induces transcription of Prph2 [ExTRI; PMID 19272428]
- Nr2e3 induces transcription of Prph2 [ExTRI; PMID 18763016]
- Pitx2 (Pituitary homeobox 2) induces transcription of Prph2 [ExTRI; PMID 18927113]
- Prdm1 induces transcription of Prph2 [ExTRI; PMID 20463215]
- Rara induces transcription of Prph2 [ExTRI; PMID 18326047]
- Transcription factors without a cited paper, each regulates transcription of Prph2: Egr1, Esr1, Fos, Foxa1, Gata2 [PAZAR, DoRothEA confidence D]